Peptidoglycan biosynthesis - Saccharophagus degradans
KEGG pathway sde00550
Organism: Saccharophagus degradans (Prokaryotes > Bacteria > other Gammaproteobacteria > Saccharophagus)
Projected from a reference pathway through KEGG orthologs, so not all of it need apply to this organism.
Class: Metabolism > Glycan biosynthesis and metabolism

## Reactions
UDP-N-acetyl-alpha-D-glucosamine => UDP-N-acetyl-3-(1-carboxyvinyl)-D-glucosamine. Phosphoenolpyruvate + UDP-N-acetyl-alpha-D-glucosamine <=> UDP-N-acetyl-3-(1-carboxyvinyl)-D-glucosamine + Orthophosphate (R00660, EC 2.5.1.7). Catalysed by UDP-N-acetylglucosamine 1-carboxyvinyltransferase: Sde_3170.
UDP-N-acetyl-3-(1-carboxyvinyl)-D-glucosamine => UDP-N-acetylmuramate. UDP-N-acetylmuramate + NAD+ <=> UDP-N-acetyl-3-(1-carboxyvinyl)-D-glucosamine + NADH + H+ (R03191, EC 1.3.1.98). Catalysed by UDP-N-acetylmuramate dehydrogenase: Sde_2056.
UDP-N-acetylmuramate => UDP-N-acetylmuramoyl-L-alanine. ATP + UDP-N-acetylmuramate + L-Alanine <=> ADP + Orthophosphate + UDP-N-acetylmuramoyl-L-alanine (R03193, EC 6.3.2.8). Catalysed by UDP-N-acetylmuramate--alanine ligase: Sde_0849.
UDP-N-acetylmuramoyl-L-alanine => UDP-N-acetylmuramoyl-L-alanyl-D-glutamate. ATP + UDP-N-acetylmuramoyl-L-alanine + D-Glutamate <=> ADP + Orthophosphate + UDP-N-acetylmuramoyl-L-alanyl-D-glutamate (R02783, EC 6.3.2.9). Catalysed by UDP-N-acetylmuramoylalanine--D-glutamate ligase: Sde_0846.
UDP-N-acetylmuramoyl-L-alanyl-gamma-D-glutamyl-L-lysine + D-Alanyl-D-alanine => UDPMurNAc(oyl-L-Ala-D-gamma-Glu-L-Lys-D-Ala-D-Ala). ATP + UDP-N-acetylmuramoyl-L-alanyl-gamma-D-glutamyl-L-lysine + D-Alanyl-D-alanine <=> ADP + Orthophosphate + UDPMurNAc(oyl-L-Ala-D-gamma-Glu-L-Lys-D-Ala-D-Ala) (R04573, EC 6.3.2.10). Catalysed by UDP-N-acetylmuramoyl-tripeptide--D-alanyl-D-alanine ligase: Sde_0844.
UDPMurNAc(oyl-L-Ala-D-gamma-Glu-L-Lys-D-Ala-D-Ala) + di-trans,poly-cis-Undecaprenyl phosphate => MurAc(oyl-L-Ala-D-gamma-Glu-L-Lys-D-Ala-D-Ala)-diphospho-undecaprenol. UDPMurNAc(oyl-L-Ala-D-gamma-Glu-L-Lys-D-Ala-D-Ala) + di-trans,poly-cis-Undecaprenyl phosphate <=> UMP + MurAc(oyl-L-Ala-D-gamma-Glu-L-Lys-D-Ala-D-Ala)-diphospho-undecaprenol (R05629, EC 2.7.8.13). Catalysed by phospho-N-acetylmuramoyl-pentapeptide-transferase: Sde_0845.
MurAc(oyl-L-Ala-D-gamma-Glu-L-Lys-D-Ala-D-Ala)-diphospho-undecaprenol => Undecaprenyl-diphospho-N-acetylmuramoyl-(N-acetylglucosamine)-L-alanyl-gamma-D-glutamyl-L-lysyl-D-alanyl-D-alanine. MurAc(oyl-L-Ala-D-gamma-Glu-L-Lys-D-Ala-D-Ala)-diphospho-undecaprenol + UDP-N-acetyl-alpha-D-glucosamine <=> Undecaprenyl-diphospho-N-acetylmuramoyl-(N-acetylglucosamine)-L-alanyl-gamma-D-glutamyl-L-lysyl-D-alanyl-D-alanine + UDP (R05662, EC 2.4.1.227). Catalysed by UDP-N-acetylglucosamine--N-acetylmuramyl-(pentapeptide) pyrophosphoryl-undecaprenol N-acetylglucosamine transferase: Sde_0848.
UDP-N-acetylmuramoyl-L-alanyl-D-glutamate => UDP-N-acetylmuramoyl-L-alanyl-gamma-D-glutamyl-meso-2,6-diaminopimelate. ATP + UDP-N-acetylmuramoyl-L-alanyl-D-glutamate + meso-2,6-Diaminoheptanedioate <=> ADP + Orthophosphate + UDP-N-acetylmuramoyl-L-alanyl-gamma-D-glutamyl-meso-2,6-diaminopimelate (R02788, EC 6.3.2.13). Catalysed by UDP-N-acetylmuramoyl-L-alanyl-D-glutamate--2,6-diaminopimelate ligase: Sde_0843.
UDP-N-acetylmuramoyl-L-alanyl-gamma-D-glutamyl-meso-2,6-diaminopimelate + D-Alanyl-D-alanine => UDP-N-acetylmuramoyl-L-alanyl-D-glutamyl-6-carboxy-L-lysyl-D-alanyl-D-alanine. ATP + UDP-N-acetylmuramoyl-L-alanyl-gamma-D-glutamyl-meso-2,6-diaminopimelate + D-Alanyl-D-alanine <=> ADP + Orthophosphate + UDP-N-acetylmuramoyl-L-alanyl-D-glutamyl-6-carboxy-L-lysyl-D-alanyl-D-alanine (R04617, EC 6.3.2.10). Catalysed by UDP-N-acetylmuramoyl-tripeptide--D-alanyl-D-alanine ligase: Sde_0844.
UDP-N-acetylmuramoyl-L-alanyl-D-glutamyl-6-carboxy-L-lysyl-D-alanyl-D-alanine + di-trans,poly-cis-Undecaprenyl phosphate => Undecaprenyl-diphospho-N-acetylmuramoyl-L-alanyl-D-glutamyl-meso-2,6-diaminopimeloyl-D-alanyl-D-alanine. UDP-N-acetylmuramoyl-L-alanyl-D-glutamyl-6-carboxy-L-lysyl-D-alanyl-D-alanine + di-trans,poly-cis-Undecaprenyl phosphate <=> UMP + Undecaprenyl-diphospho-N-acetylmuramoyl-L-alanyl-D-glutamyl-meso-2,6-diaminopimeloyl-D-alanyl-D-alanine (R05630, EC 2.7.8.13). Catalysed by phospho-N-acetylmuramoyl-pentapeptide-transferase: Sde_0845.
Undecaprenyl-diphospho-N-acetylmuramoyl-L-alanyl-D-glutamyl-meso-2,6-diaminopimeloyl-D-alanyl-D-alanine => Undecaprenyl-diphospho-N-acetylmuramoyl-(N-acetylglucosamine)-L-alanyl-D-glutamyl-meso-2,6-diaminopimeloyl-D-alanyl-D-alanine. Undecaprenyl-diphospho-N-acetylmuramoyl-L-alanyl-D-glutamyl-meso-2,6-diaminopimeloyl-D-alanyl-D-alanine + UDP-N-acetyl-alpha-D-glucosamine <=> Undecaprenyl-diphospho-N-acetylmuramoyl-(N-acetylglucosamine)-L-alanyl-D-glutamyl-meso-2,6-diaminopimeloyl-D-alanyl-D-alanine + UDP (R05032, EC 2.4.1.227). Catalysed by UDP-N-acetylglucosamine--N-acetylmuramyl-(pentapeptide) pyrophosphoryl-undecaprenol N-acetylglucosamine transferase: Sde_0848.
UDP-N-acetyl-3-(1-carboxyvinyl)-D-glucosamine => UDP-N-acetylmuramate. UDP-N-acetylmuramate + NADP+ <=> UDP-N-acetyl-3-(1-carboxyvinyl)-D-glucosamine + NADPH + H+ (R03192, EC 1.3.1.98). Catalysed by UDP-N-acetylmuramate dehydrogenase: Sde_2056.
D-Alanine <=> D-Alanyl-D-alanine. ATP + 2 D-Alanine <=> ADP + Orthophosphate + D-Alanyl-D-alanine (R01150, EC 6.3.2.4). Catalysed by D-alanine-D-alanine ligase: Sde_0850.
trans,trans-Farnesyl diphosphate => di-trans,poly-cis-Undecaprenyl diphosphate. trans,trans-Farnesyl diphosphate + 8 Isopentenyl diphosphate <=> di-trans,poly-cis-Undecaprenyl diphosphate + 8 Diphosphate (R06447, EC 2.5.1.31). Catalysed by undecaprenyl diphosphate synthase: Sde_2593.
di-trans,poly-cis-Undecaprenyl diphosphate => di-trans,poly-cis-Undecaprenyl phosphate. di-trans,poly-cis-Undecaprenyl diphosphate + H2O <=> di-trans,poly-cis-Undecaprenyl phosphate + Orthophosphate (R05627, EC 3.6.1.27). Catalysed by undecaprenyl-diphosphatase: Sde_2232; undecaprenyl-diphosphatase: Sde_1657.

## Other genes on the map
Sde_2692: putative bifunctional family GT51 b-glycosyltransferase/PBP transpeptidase [K05366; EC 2.4.99.28, 3.4.16.4]
Sde_0825: putative bifunctional family GT51 b-glycosyltransferase/PBP transpeptidase [K05365; EC 2.4.99.28, 3.4.16.4]
Sde_0603: putative bifunctional family GT51 b-glycosyltransferase/PBP transpeptidase [K05367; EC 2.4.99.28]
Sde_3341: PAS/PAC sensor signal transduction histidine kinase / peptidoglycan glycosyltransferase [K05515; EC 3.4.16.4]
Sde_0842: peptidoglycan synthetase FtsI [K03587; EC 3.4.16.4]
Sde_3337: penicillin-binding protein 6. Serine peptidase. MEROPS family S11 [K07258; EC 3.4.16.4]
